L-homocysteine biosynthesis in Micromonospora parathelypteridis

Class: Amino-acid biosynthesis. Proteins placed by automatic annotation (unreviewed entries).

Sub-pathway: L-homocysteine from S-adenosyl-L-homocysteine
Step 1 of 1: adenosylhomocysteinase (EC 3.13.2.1). Genes: ahcY (HNR20_003733, A0A840W233)
  S-adenosyl-L-homocysteine + H2O = L-homocysteine + adenosine [RHEA:21708]
